Iron-sulfur cluster biosynthesis in Lampropedia hyalina DSM 16112

Class: Cofactor biosynthesis. Proteins placed by automatic annotation (unreviewed entries).

Member: cysteine desulfurase (EC 2.8.1.7). Genes: iscS (SAMN02745117_01610, A0A1M5A8U9)
  (sulfur carrier)-H + L-cysteine = (sulfur carrier)-SH + L-alanine [RHEA:43892]
